Viral life cycle - HIV-1 - Pseudomonas multiresinivorans
KEGG pathway pmui03250
Organism: Pseudomonas multiresinivorans (Prokaryotes > Bacteria > other Gammaproteobacteria > Pseudomonas)
Derived from the reference map by orthology, which does not show that the pathway is active here.
Class: Genetic Information Processing > Information processing in viruses

Genes
  G4G71_20940: peptidylprolyl isomerase
